One subsystem of EMBL GEMs Rhizobium oryziradicis N19, a genome-scale metabolic model of Rhizobium oryziradicis N19: 3 reactions and 4 genes.
The model file names no subsystems; reactions are grouped by the subsystem or pathway that their identifiers have in BiGG, VMH, KEGG or MetaCyc, so a group may be only a fragment of its pathway.

reaction | equation | compartment | EC | gene rule | PMID
Carboxyspermidine dehydrogenase | L-Aspartate 4-semialdehyde + H+ + NADPH + Putrescine -> H2O + NADP+ + Carboxyspermidine | cytosol | 1.5.1.43 | WP_075638189.1 | -
Carboxynorspermidine decarboxylase | H+ + Carboxyspermidine -> CO2 + Spermidine | cytosol | 4.1.1.96 | WP_075638380.1 | -
Ornithine transacetylase | N2-Acetyl-L-ornithine + L-Glutamate <-> N-Acetyl-L-glutamate + Ornithine | cytosol | 2.3.1.35 | WP_075641582.1 or WP_075641936.1 | -

Genes: WP_075638380.1, WP_075638189.1, WP_075641582.1, WP_075641936.1

Subsystem: Amino Acid Metabolism